Thiamine biosynthesis in Acetilactobacillus jinshanensis HSLZ-75

Genome GCF_004359375.1 (Bacilli); 3 of 11 orthologous groups present.

- ThiD, Hydroxymethylpyrimidine/phosphomethylpyrimidine kinase (COG0351; EC 2.7.1.49;EC 2.7.4.7): ELX58_RS00865 (WP_133441297.1, 267 aa), ELX58_RS02825 (WP_133441653.1, 266 aa)
  4-amino-5-hydroxymethyl-2-methylpyrimidine + ATP = 4-amino-2-methyl-5-(phosphooxymethyl)pyrimidine + ADP + H(+); 4-amino-2-methyl-5-(phosphooxymethyl)pyrimidine + ATP = 4-amino-2-methyl-5-(diphosphooxymethyl)pyrimidine + ADP
- ThiI, Adenylyl- and sulfurtransferase ThiI (COG0301; EC 2.8.1.4): ELX58_RS06500 (WP_133442311.1, 408 aa)
  [ThiI sulfur-carrier protein]-S-sulfanyl-L-cysteine + a uridine in tRNA + 2 reduced [2Fe-2S]-[ferredoxin] + ATP + H(+) = [ThiI sulfur-carrier protein]-L-cysteine + a 4-thiouridine in tRNA + 2 oxidized [2Fe-2S]-[ferredoxin] + AMP + diphosphate
- ThiN, Thiamine pyrophosphokinase (COG1564; EC 2.7.6.2): ELX58_RS05640 (WP_133442180.1, 214 aa)
  thiamine + ATP = thiamine diphosphate + AMP + H(+)
Not found in this genome: ThiC (COG0422), ThiS (COG2104), ThiE (COG0352), ThiG (COG2022), ThiH (COG1060), ThiL (COG0611), ThiM (COG2145), ThiR (COG1992)
